Protein homeostasis > ubiquitin-proteasome system > membrane-associated protein degradation > ER-associated protein degradation (ERAD) > substrate processing
Petunia axillaris, MapMan bin assignment (PLAZA 5.0)

Identifier: 19.2.4.2.3
Parent bin: Protein homeostasis > ubiquitin-proteasome system > membrane-associated protein degradation > ER-associated protein degradation (ERAD)
Child terms with annotated genes: Protein homeostasis > ubiquitin-proteasome system > membrane-associated protein degradation > ER-associated protein degradation (ERAD) > substrate processing > E4 multiubiquitination enzyme (UFD2) (1); Protein homeostasis > ubiquitin-proteasome system > membrane-associated protein degradation > ER-associated protein degradation (ERAD) > substrate processing > ubiquitin-binding adaptor (UFD3) (1); Protein homeostasis > ubiquitin-proteasome system > membrane-associated protein degradation > ER-associated protein degradation (ERAD) > substrate processing > deubiquinating protease (OTU1) (1); Protein homeostasis > ubiquitin-proteasome system > membrane-associated protein degradation > ER-associated protein degradation (ERAD) > substrate processing > deglycosylating peptide:N-glycanase (PNG1) (1)

Protein homeostasis > ubiquitin-proteasome system > membrane-associated protein degradation > ER-associated protein degradation (ERAD) > substrate processing > E4 multiubiquitination enzyme (UFD2) (1):
Peaxi162Scf00166g00825

Protein homeostasis > ubiquitin-proteasome system > membrane-associated protein degradation > ER-associated protein degradation (ERAD) > substrate processing > ubiquitin-binding adaptor (UFD3) (1):
Peaxi162Scf00016g01034

Protein homeostasis > ubiquitin-proteasome system > membrane-associated protein degradation > ER-associated protein degradation (ERAD) > substrate processing > deubiquinating protease (OTU1) (1):
Peaxi162Scf00128g01757

Protein homeostasis > ubiquitin-proteasome system > membrane-associated protein degradation > ER-associated protein degradation (ERAD) > substrate processing > deglycosylating peptide:N-glycanase (PNG1) (1):
Peaxi162Scf00282g00225
